Clusters of the STRING functional association network
Organism: Brenneria goodwinii
Each line gives the genes, then the name.

nei, pcp, pxpA, CPR13708.1, CPR13709.1, CPR13710.1, CPR13711.1, CPR13712.1, CPR13713.1, CPR13850.1, CPR13853.1, CPR13854.1, pxpA-2, CPR14381.1, CPR14382.1, CPR15186.1, CPR15713.1, CPR15715.1, CPR16069.1, CPR17306.1, CPR18651.1, CPR19223.1, CPR19225.1, CPR19226.1, pxpA-3, CPR19559.1, CPR20463.1, CPR20464.1, CPR20474.1, CPR20834.1, CPR21286.1 -> Mixed, incl. Bacterial transcriptional regulator, and Cyclophilin-like domain superfamily
pxpA, CPR13708.1, CPR13709.1, CPR13850.1, CPR13853.1, CPR13854.1, pxpA-2, CPR14381.1, CPR14382.1, CPR15186.1, CPR15713.1, CPR15715.1, CPR16069.1, CPR17306.1, CPR18651.1, CPR19223.1, CPR19225.1, CPR19226.1, pxpA-3, CPR19559.1, CPR20474.1, CPR20834.1, CPR21286.1 -> Cyclophilin-like domain superfamily, and Bacterial transcriptional regulator
pxpA, CPR13708.1, CPR13709.1, CPR13850.1, CPR13853.1, CPR13854.1, pxpA-2, CPR14381.1, CPR14382.1, CPR15713.1, CPR15715.1, CPR19226.1, pxpA-3 -> Cyclophilin-like domain superfamily, and LamB/YcsF family
pxpA, CPR13708.1, CPR13709.1, CPR19226.1, pxpA-3 -> LamB/YcsF family, and Allophanate hydrolase subunit 2
CPR15186.1, CPR18651.1, CPR19559.1, CPR20834.1, CPR21286.1 -> Bacterial transcriptional regulator
nei, pcp, CPR13710.1, CPR13711.1, CPR13712.1, CPR13713.1 -> Mixed, incl. Response to UV, and MutM-like, N-terminal
CPR14138.1, CPR14146.1, pepA, CPR15298.1, CPR15308.1, gshB, CPR17578.1, gshA, pepB, CPR18677.1, CPR19183.1, btuE, CPR19765.1, CPR19951.1, PepN, CPR20944.1 -> Glutathione metabolism
pepA, gshB, gshA, pepB, PepN -> Glutathione biosynthesis, and Cytosol aminopeptidase family, catalytic domain
CPR14146.1, CPR15308.1, CPR19183.1, btuE, CPR19765.1, CPR20944.1 -> Glutathione S-transferase, C-terminal, and Arachidonic acid metabolism
CPR14212.1, CPR14213.1, CPR14214.1, CPR14215.1, CPR14685.1, CPR14686.1, CPR14688.1, dctA, CPR15680.1, CPR15682.1, CPR15683.1, CPR15685.1, CPR15688.1, CPR19563.1, CPR19565.1, CPR19567.1, CPR19720.1 -> Mixed, incl. Dicarboxylic acid transport, and TRAP transporter solute receptor DctP
CPR14213.1, CPR14214.1, CPR14215.1, CPR14685.1, CPR14686.1, CPR14688.1 -> TRAP transporter solute receptor DctP, and TRAP transporter large membrane protein DctM
CPR15680.1, CPR15682.1, CPR15683.1, CPR15685.1, CPR15688.1 -> Mixed, incl. Periplasmic sensor-like domain superfamily, and Solute carrier family 13
cpoB, pal, tolB, CPR13689.1, tolR, tolQ, CPR13692.1, CPR13796.1, CPR13797.1, CPR14225.1, CPR14226.1, CPR14270.1, CPR14271.1, CPR14272.1, CPR14418.1, CPR14419.1, CPR14420.1, CPR14453.1, tolR-2, tolQ-2, CPR14456.1, CPR14457.1, CPR14458.1, CPR14459.1, CPR14562.1, CPR14682.1, CPR14683.1, CPR16690.1, CPR16692.1, CPR16694.1, CPR16696.1, CPR16698.1, CPR16699.1, CPR17098.1, CPR20008.1, CPR20009.1, CPR20011.1, CPR20266.1, CPR21461.1, CPR21464.1, CPR21465.1, CPR21467.1, CPR21469.1 -> Mixed, incl. Siderophore transmembrane transporter activity, and Biopolymer transport protein ExbD/TolR
cpoB, pal, tolB, CPR13689.1, tolR, tolQ, CPR13692.1, CPR14270.1, CPR14271.1, CPR14272.1, CPR14453.1, tolR-2, tolQ-2, CPR14456.1, CPR14457.1, CPR14458.1, CPR14459.1, CPR14682.1, CPR14683.1, CPR20266.1, CPR21465.1, CPR21467.1, CPR21469.1 -> Mixed, incl. Biopolymer transport protein ExbD/TolR, and MotA/TolQ/ExbB proton channel
cpoB, pal, tolB, CPR13689.1, tolR, tolQ, CPR13692.1, CPR14270.1, CPR14271.1, CPR14272.1, CPR14682.1, CPR14683.1, CPR20266.1, CPR21465.1, CPR21467.1, CPR21469.1 -> Mixed, incl. Biopolymer transport protein ExbD/TolR, and MotA/TolQ/ExbB proton channel
CPR14270.1, CPR14271.1, CPR14272.1, CPR21465.1, CPR21467.1, CPR21469.1 -> Energy transducer activity, and Biopolymer transport protein ExbD/TolR
cpoB, pal, tolB, tolR, tolQ, CPR13692.1 -> Mixed, incl. Tol-Pal system, TolQ, and WD40-like beta propeller
CPR14453.1, tolR-2, tolQ-2, CPR14456.1, CPR14457.1 -> Mixed, incl. Tol-Pal system, TolQ, and Tol-Pal system protein TolR
CPR13796.1, CPR13797.1, CPR14225.1, CPR14226.1, CPR14418.1, CPR14419.1, CPR14420.1, CPR14562.1, CPR16690.1, CPR16692.1, CPR16694.1, CPR16696.1, CPR16698.1, CPR16699.1, CPR17098.1, CPR20008.1, CPR20009.1, CPR20011.1, CPR21461.1, CPR21464.1 -> Mixed, incl. TonB-dependent receptor, plug domain superfamily, and FecR protein
CPR13796.1, CPR13797.1, CPR14225.1, CPR14226.1, CPR14418.1, CPR14419.1, CPR14420.1, CPR14562.1, CPR16690.1, CPR16692.1, CPR16694.1, CPR16696.1, CPR17098.1, CPR21461.1, CPR21464.1 -> TonB-dependent receptor, plug domain superfamily, and FecR protein
CPR14418.1, CPR14419.1, CPR14420.1, CPR14562.1, CPR16690.1, CPR16692.1, CPR16694.1, CPR16696.1, CPR21461.1, CPR21464.1 -> FecR protein, and RNA polymerase sigma-70 like
CPR14418.1, CPR14419.1, CPR14420.1, CPR21461.1, CPR21464.1 -> FecR, N-terminal, and RNA polymerase sigma-70 like
FecE, CPR17111.1, CPR17113.1, CPR17114.1, btuF, CPR17865.1, CPR17867.1, CPR17869.1, CPR19122.1, CPR19123.1, CPR19125.1, CPR19127.1, CPR19129.1, CPR19131.1, btuC, btuD, hmuV, CPR19431.1, CPR19433.1, CPR19434.1, CPR19584.1, CPR21492.1, CPR21494.1, CPR21496.1, CPR21498.1, CPR21500.1 -> Mixed, incl. ABC transporter, permease protein, BtuC-like, and Periplasmic binding protein
FecE, CPR17111.1, CPR17113.1, CPR17114.1, btuF, CPR17865.1, CPR17867.1, CPR17869.1, CPR19122.1, CPR19123.1, CPR19125.1, CPR19127.1, CPR19129.1, CPR19131.1, btuC, btuD, hmuV, CPR19431.1, CPR19433.1, CPR19434.1, CPR19584.1 -> Mixed, incl. ABC transporter, permease protein, BtuC-like, and Periplasmic binding protein
FecE, CPR17111.1, CPR17113.1, CPR17114.1, CPR17865.1, CPR17867.1, CPR17869.1, CPR19122.1, CPR19123.1, CPR19125.1, CPR19127.1, CPR19129.1, CPR19131.1, CPR19584.1 -> ABC transporter, permease protein, BtuC-like, and Organic hydroxy compound transport
CPR19123.1, CPR19125.1, CPR19127.1, CPR19129.1, CPR19131.1 -> ABC transporter, permease protein, BtuC-like, and Catechol-containing compound biosynthetic process
FecE, CPR17111.1, CPR17113.1, CPR17114.1, CPR19584.1 -> FecCD transport family, and Organic hydroxy compound transport
btuF, btuC, btuD, hmuV, CPR19431.1, CPR19433.1, CPR19434.1 -> Mixed, incl. Cobalamin transport, and Haem utilisation ChuX/HutX
CPR21492.1, CPR21494.1, CPR21496.1, CPR21498.1, CPR21500.1 -> Mixed, incl. Iron import into cell, and FecCD transport family
CPR16550.1, CPR16551.1, CPR16553.1, CPR16555.1, CPR18163.1, CPR18164.1 -> Mixed, incl. DoxX, and TonB-dependent siderophore receptor
CPR13649.1, CPR15079.1, CPR15203.1, CPR16462.1, CPR16464.1, CPR17116.1, CPR17117.1, CPR17575.1, CPR18326.1, CPR18593.1, CPR18595.1, CPR18597.1, CPR18599.1, CPR19631.1, CPR20071.1, CPR21367.1, CPR21369.1, CPR21450.1, CPR21482.1, CPR21485.1, CPR21487.1, CPR21488.1, CPR21490.1, CPR21621.1 -> Mixed, incl. FAD-binding domain, ferredoxin reductase-type, and Transcription regulator PadR, N-terminal
CPR15203.1, CPR17575.1, CPR18326.1, CPR18593.1, CPR18595.1, CPR18597.1, CPR18599.1, CPR19631.1, CPR20071.1, CPR21450.1, CPR21482.1, CPR21485.1, CPR21487.1, CPR21488.1, CPR21490.1, CPR21621.1 -> Mixed, incl. Siderophore-interacting protein, and Transcription regulator PadR, N-terminal
CPR15203.1, CPR17575.1, CPR18326.1, CPR18593.1, CPR18595.1, CPR18597.1, CPR18599.1, CPR19631.1 -> Mixed, incl. Transcription regulator PadR, N-terminal, and Siderophore-interacting protein
CPR21482.1, CPR21485.1, CPR21487.1, CPR21488.1, CPR21490.1 -> Mixed, incl. Siderophore-interacting protein, and TonB-dependent siderophore receptor
CPR13649.1, CPR15079.1, CPR16462.1, CPR16464.1, CPR21367.1, CPR21369.1 -> Mixed, incl. Ferritin-like diiron domain, and Response to superoxide
CPR13672.1, CPR13674.1, CPR13675.1, CPR13676.1, CPR13677.1, CPR13678.1, CPR13881.1, CPR13882.1, CPR14101.1, CPR14104.1, CPR14133.1, CPR14134.1, CPR14140.1, CPR14141.1, CPR14142.1, CPR14143.1, CPR14310.1, CPR14311.1, CPR14312.1, CPR14313.1, CPR14550.1, CPR14551.1, EmrB, CPR14783.1, CPR15213.1, CPR15853.1, CPR15856.1, CPR15858.1, emrB, emrB-2, CPR17500.1, CPR17965.1, CPR18016.1, CPR18018.1, CPR18020.1, CPR18035.1, mdtC, mdtB, mdtA, CPR18493.1, CPR18495.1, CPR18496.1, CPR18853.1, CPR18855.1, CPR18857.1, CPR18859.1, CPR19140.1, macB, CPR19144.1, CPR20154.1, CPR20344.1, CPR21533.1 -> Mixed, incl. Efflux transmembrane transporter activity, and RND efflux pump, membrane fusion protein, barrel-sandwich domain
CPR13672.1, CPR13674.1, CPR13675.1, CPR13676.1, CPR13677.1, CPR13678.1, CPR13881.1, CPR13882.1, CPR14133.1, CPR14134.1, CPR14140.1, CPR14141.1, CPR14142.1, CPR14143.1, CPR14783.1, CPR15213.1, mdtC, mdtB, mdtA, CPR18493.1, CPR18495.1, CPR18496.1, CPR18853.1, CPR18855.1, CPR18857.1, CPR18859.1, CPR19140.1, macB, CPR19144.1 -> Mixed, incl. Acriflavin resistance protein, and RND efflux pump, membrane fusion protein
CPR13881.1, CPR13882.1, CPR14133.1, CPR14134.1, CPR14140.1, CPR14141.1, CPR14142.1, CPR14143.1, CPR14783.1, CPR15213.1, mdtC, mdtB, mdtA, CPR18493.1, CPR18495.1, CPR18496.1, CPR19140.1, macB, CPR19144.1 -> Acriflavin resistance protein, and RND efflux pump, membrane fusion protein
CPR13881.1, CPR13882.1, CPR14133.1, CPR14134.1, CPR14783.1, CPR15213.1, CPR18493.1, CPR18495.1, CPR18496.1, CPR19140.1, macB, CPR19144.1 -> Mixed, incl. Hydrophobe/amphiphile efflux-1 HAE1, and RND efflux pump, membrane fusion protein
CPR13881.1, CPR13882.1, CPR14783.1, CPR18493.1, CPR18495.1, CPR18496.1 -> Hydrophobe/amphiphile efflux-1 HAE1, and RND efflux pump, membrane fusion protein
